Organism: Tripterygium wilfordii
Source: MapMan bin assignment (PLAZA 5.0)

Genes assigned to this bin (12):
TWI12G0850, TWI32G0600, TWI32G0700, TWI32G0904, TWI34G0898, TWI34G1364, TWI34G1983, TWI36G0772, TWI53G1980, TWI56G0393, TWI59G1384, TWI60G0149

MapMan bin: Cytoskeleton organisation > microtubular network > alpha-beta-Tubulin heterodimer > component alpha-Tubulin
Identifier: 20.1.1.1
Parent bin: Cytoskeleton organisation > microtubular network > alpha-beta-Tubulin heterodimer
